Cellular respiration > oxidative phosphorylation > NADH dehydrogenase complex > non-core modules > beta subcomplex
Gossypium hirsutum, MapMan bin assignment (PLAZA 5.0)

Identifier: 2.4.1.4.2
Parent bin: Cellular respiration > oxidative phosphorylation > NADH dehydrogenase complex > non-core modules
Child terms with annotated genes: Cellular respiration > oxidative phosphorylation > NADH dehydrogenase complex > non-core modules > beta subcomplex > component NDUFB1 (2); Cellular respiration > oxidative phosphorylation > NADH dehydrogenase complex > non-core modules > beta subcomplex > component NDUFB2 (4); Cellular respiration > oxidative phosphorylation > NADH dehydrogenase complex > non-core modules > beta subcomplex > component NDUFB3 (2); Cellular respiration > oxidative phosphorylation > NADH dehydrogenase complex > non-core modules > beta subcomplex > component NDUFB4 (2); Cellular respiration > oxidative phosphorylation > NADH dehydrogenase complex > non-core modules > beta subcomplex > component NDUFB7 (4); Cellular respiration > oxidative phosphorylation > NADH dehydrogenase complex > non-core modules > beta subcomplex > component NDUFB8 (4); Cellular respiration > oxidative phosphorylation > NADH dehydrogenase complex > non-core modules > beta subcomplex > component NDUFB9 (6); Cellular respiration > oxidative phosphorylation > NADH dehydrogenase complex > non-core modules > beta subcomplex > component NDUFB10 (4); Cellular respiration > oxidative phosphorylation > NADH dehydrogenase complex > non-core modules > beta subcomplex > component NDUFB11 (4)

Cellular respiration > oxidative phosphorylation > NADH dehydrogenase complex > non-core modules > beta subcomplex > component NDUFB1 (2):
Gohir.A06G204600 Gohir.D06G216900

Cellular respiration > oxidative phosphorylation > NADH dehydrogenase complex > non-core modules > beta subcomplex > component NDUFB2 (4):
- Gohir.A01G107600
- Gohir.A05G180800
- Gohir.D01G094000
- Gohir.D05G183800

Cellular respiration > oxidative phosphorylation > NADH dehydrogenase complex > non-core modules > beta subcomplex > component NDUFB3 (2):
Gohir.A05G160000, Gohir.D05G162700

Cellular respiration > oxidative phosphorylation > NADH dehydrogenase complex > non-core modules > beta subcomplex > component NDUFB4 (2):
- Gohir.A03G029700
- Gohir.D03G138800

Cellular respiration > oxidative phosphorylation > NADH dehydrogenase complex > non-core modules > beta subcomplex > component NDUFB7 (4):
Gohir.D02G138400 Gohir.D02G138500 Gohir.A03G114000 Gohir.A03G114100

Cellular respiration > oxidative phosphorylation > NADH dehydrogenase complex > non-core modules > beta subcomplex > component NDUFB8 (4):
- Gohir.D12G221900
- Gohir.D08G190100
- Gohir.A12G219800
- Gohir.A08G171800

Cellular respiration > oxidative phosphorylation > NADH dehydrogenase complex > non-core modules > beta subcomplex > component NDUFB9 (6):
Gohir.A03G199300, Gohir.A12G041100, Gohir.A13G090800, Gohir.D02G220600, Gohir.D12G031300, Gohir.D13G096825

Cellular respiration > oxidative phosphorylation > NADH dehydrogenase complex > non-core modules > beta subcomplex > component NDUFB10 (4):
Gohir.A09G047600 Gohir.D09G048700 Gohir.D08G105800 Gohir.A08G094600

Cellular respiration > oxidative phosphorylation > NADH dehydrogenase complex > non-core modules > beta subcomplex > component NDUFB11 (4):
Gohir.D11G330900 Gohir.D11G330800 Gohir.A11G313700 Gohir.A11G313600
